EMBL GEMs Treponema saccharophilum DSM 2985: Cell Envelope Biosynthesis
Organism: Treponema saccharophilum DSM 2985
85 reactions and 27 genes.
The model file names no subsystems; reactions are grouped by the subsystem or pathway that their identifiers have in BiGG, VMH, KEGG or MetaCyc, so a group may be only a fragment of its pathway.

reaction | equation | compartment | EC | gene rule | PMID
3-oxoacyl-[acyl-carrier-protein] reductase (n-C4:0) | Acetoacetyl-ACP + H+ + Nicotinamide adenine dinucleotide phosphate - reduced ⇌ (3R)-3-Hydroxyacyl-[acyl-carrier protein] + Nicotinamide adenine dinucleotide phosphate | cytosol | 1.1.1.100 | WP_002705867.1 | -
3-hydroxyacyl-[acyl-carrier-protein] dehydratase (n-C4:0) | (3R)-3-Hydroxyacyl-[acyl-carrier protein] → But-2-enoyl-[acyl-carrier protein] + H2O | cytosol | 4.2.1.58 | WP_002705882.1 | -
Enoyl-[acyl-carrier-protein] reductase (NADH) (n-C4:0) | But-2-enoyl-[acyl-carrier protein] + H+ + Nicotinamide adenine dinucleotide - reduced → Butyryl-ACP (n-C4:0ACP) + Nicotinamide adenine dinucleotide | cytosol | 2.3.1.- | - | -
3-oxoacyl-[acyl-carrier-protein] synthase (n-C6:0) | Butyryl-ACP (n-C4:0ACP) + H+ + Malonyl-[acyl-carrier protein] → 3-Oxohexanoyl-[acyl-carrier protein] + Acyl carrier protein + CO2 | cytosol | 2.3.1.86 | WP_002705696.1 or WP_002705881.1 | -
3-oxoacyl-[acyl-carrier-protein] reductase (n-C6:0) | 3-Oxohexanoyl-[acyl-carrier protein] + H+ + Nicotinamide adenine dinucleotide phosphate - reduced ⇌ (R)-3-Hydroxyhexanoyl-[acyl-carrier protein] + Nicotinamide adenine dinucleotide phosphate | cytosol | 2.3.1.86 | WP_002705867.1 | -
3-hydroxyacyl-[acyl-carrier-protein] dehydratase (n-C6:0) | (R)-3-Hydroxyhexanoyl-[acyl-carrier protein] → H2O + Trans-Hex-2-enoyl-[acyl-carrier protein] | cytosol | 4.2.1.59 | WP_002705882.1 | -
Enoyl-[acyl-carrier-protein] reductase (NADPH) (n-C6:0) | H+ + Nicotinamide adenine dinucleotide phosphate - reduced + Trans-Hex-2-enoyl-[acyl-carrier protein] → Hexanoyl-ACP (n-C6:0ACP) + Nicotinamide adenine dinucleotide phosphate | cytosol | 2.3.1.86 | - | -
3-oxoacyl-[acyl-carrier-protein] synthase (n-C8:0) | H+ + Hexanoyl-ACP (n-C6:0ACP) + Malonyl-[acyl-carrier protein] → 3-Oxooctanoyl-[acyl-carrier protein] + Acyl carrier protein + CO2 | cytosol | 2.3.1.86 | WP_002705696.1 or WP_002705881.1 | -
3-oxoacyl-[acyl-carrier-protein] reductase (n-C8:0) | 3-Oxooctanoyl-[acyl-carrier protein] + H+ + Nicotinamide adenine dinucleotide phosphate - reduced ⇌ (R)-3-Hydroxyoctanoyl-[acyl-carrier protein] + Nicotinamide adenine dinucleotide phosphate | cytosol | 2.3.1.86 | WP_002705867.1 | -
3-hydroxyacyl-[acyl-carrier-protein] dehydratase (n-C8:0) | (R)-3-Hydroxyoctanoyl-[acyl-carrier protein] → H2O + Trans-Oct-2-enoyl-[acyl-carrier protein] | cytosol | 4.2.1.59 | WP_002705882.1 | -
Enoyl-[acyl-carrier-protein] reductase (NADPH) (n-C8:0) | H+ + Nicotinamide adenine dinucleotide phosphate - reduced + Trans-Oct-2-enoyl-[acyl-carrier protein] → Nicotinamide adenine dinucleotide phosphate + Octanoyl-ACP (n-C8:0ACP) | cytosol | 2.3.1.86 | - | -
3-oxoacyl-[acyl-carrier-protein] synthase (n-C10:0) | H+ + Malonyl-[acyl-carrier protein] + Octanoyl-ACP (n-C8:0ACP) → 3-Oxodecanoyl-[acyl-carrier protein] + Acyl carrier protein + CO2 | cytosol | 2.3.1.86 | WP_002705696.1 or WP_002705881.1 | -
3-oxoacyl-[acyl-carrier-protein] reductase (n-C10:0) | 3-Oxodecanoyl-[acyl-carrier protein] + H+ + Nicotinamide adenine dinucleotide phosphate - reduced ⇌ (R)-3-Hydroxydecanoyl-[acyl-carrier protein] + Nicotinamide adenine dinucleotide phosphate | cytosol | 2.3.1.86 | WP_002705867.1 | -
3-hydroxyacyl-[acyl-carrier-protein] dehydratase (n-C10:0) | (R)-3-Hydroxydecanoyl-[acyl-carrier protein] → H2O + Trans-Dec-2-enoyl-[acyl-carrier protein] | cytosol | 4.2.1.59 | WP_002705882.1 | -
Trans-2-decenoyl-ACP isomerase | Trans-Dec-2-enoyl-[acyl-carrier protein] ⇌ Cis-dec-3-enoyl-[acyl-carrier protein] (n-C10:1) | cytosol | - | WP_002705882.1 | -
3-oxoacyl-[acyl-carrier-protein] synthase (n-C12:1) | Cis-dec-3-enoyl-[acyl-carrier protein] (n-C10:1) + H+ + Malonyl-[acyl-carrier protein] → 3-oxo-cis-dodec-5-enoyl-[acyl-carrier protein] + Acyl carrier protein + CO2 | cytosol | 2.3.1.41 | WP_002705696.1 or WP_002705881.1 | -
3-oxoacyl-[acyl-carrier-protein] reductase (n-C12:1) | 3-oxo-cis-dodec-5-enoyl-[acyl-carrier protein] + H+ + Nicotinamide adenine dinucleotide phosphate - reduced → (R)-3-hydroxy-cis-dodec-5-enoyl-[acyl-carrier protein] + Nicotinamide adenine dinucleotide phosphate | cytosol | 1.1.1.100 | WP_002705867.1 | -
3-hydroxyacyl-[acyl-carrier-protein] dehydratase (n-C12:1) | (R)-3-hydroxy-cis-dodec-5-enoyl-[acyl-carrier protein] → H2O + Trans-3-cis-5-dodecenoyl-[acyl-carrier protein] | cytosol | 4.2.1.61 | WP_002705882.1 | -
Enoyl-[acyl-carrier-protein] reductase (NADH) (n-C12:1) | H+ + Nicotinamide adenine dinucleotide - reduced + Trans-3-cis-5-dodecenoyl-[acyl-carrier protein] → Cis-dodec-5-enoyl-[acyl-carrier protein] (n-C12:1) + Nicotinamide adenine dinucleotide | cytosol | 1.3.1.9 | - | -
3-oxoacyl-[acyl-carrier-protein] synthase (n-C14:1) | Cis-dodec-5-enoyl-[acyl-carrier protein] (n-C12:1) + H+ + Malonyl-[acyl-carrier protein] → 3-oxo-cis-myristol-7-eoyl-[acyl-carrier protein] + Acyl carrier protein + CO2 | cytosol | 2.3.1.41 | WP_002705696.1 or WP_002705881.1 | -
3-oxoacyl-[acyl-carrier-protein] reductase (n-C14:1) | 3-oxo-cis-myristol-7-eoyl-[acyl-carrier protein] + H+ + Nicotinamide adenine dinucleotide phosphate - reduced → (R)-3-hydroxy-cis-myristol-7-eoyl-[acyl-carrier protein] + Nicotinamide adenine dinucleotide phosphate | cytosol | 1.1.1.100 | WP_002705867.1 | -
3-hydroxyacyl-[acyl-carrier-protein] dehydratase (n-C14:1) | (R)-3-hydroxy-cis-myristol-7-eoyl-[acyl-carrier protein] → H2O + Trans-3-cis-7-myristoleoyl-[acyl-carrier protein] | cytosol | 4.2.1.61 | WP_002705882.1 | -
Enoyl-[acyl-carrier-protein] reductase (NADPH) (n-C14:1) | H+ + Nicotinamide adenine dinucleotide phosphate - reduced + Trans-3-cis-7-myristoleoyl-[acyl-carrier protein] → Nicotinamide adenine dinucleotide phosphate + Cis-tetradec-7-enoyl-[acyl-carrier protein] (n-C14:1) | cytosol | 1.3.1.10 | - | -
3-oxoacyl-[acyl-carrier-protein] synthase (n-C16:1) | H+ + Malonyl-[acyl-carrier protein] + Cis-tetradec-7-enoyl-[acyl-carrier protein] (n-C14:1) → 3-oxo-cis-palm-9-eoyl-[acyl-carrier protein] + Acyl carrier protein + CO2 | cytosol | 2.3.1.41 | WP_002705696.1 or WP_002705881.1 | -
3-oxoacyl-[acyl-carrier-protein] reductase (n-C16:1) | 3-oxo-cis-palm-9-eoyl-[acyl-carrier protein] + H+ + Nicotinamide adenine dinucleotide phosphate - reduced → (R)-3-hydroxy-cis-palm-9-eoyl-[acyl-carrier protein] + Nicotinamide adenine dinucleotide phosphate | cytosol | 1.1.1.100 | WP_002705867.1 | -
3-hydroxyacyl-[acyl-carrier-protein] dehydratase (n-C16:1) | (R)-3-hydroxy-cis-palm-9-eoyl-[acyl-carrier protein] → H2O + Trans-3-cis-9-palmitoleoyl-[acyl-carrier protein] | cytosol | 4.2.1.61 | WP_002705882.1 | -
Enoyl-[acyl-carrier-protein] reductase (NADPH) (n-C16:1) | H+ + Nicotinamide adenine dinucleotide phosphate - reduced + Trans-3-cis-9-palmitoleoyl-[acyl-carrier protein] → Cis-hexadec-9-enoyl-[acyl-carrier protein] (n-C16:1) + Nicotinamide adenine dinucleotide phosphate | cytosol | 1.3.1.10 | - | -
3-oxoacyl-[acyl-carrier-protein] synthase (n-C18:1) | H+ + Cis-hexadec-9-enoyl-[acyl-carrier protein] (n-C16:1) + Malonyl-[acyl-carrier protein] → 3-oxo-cis-vacc-11-enoyl-[acyl-carrier protein] + Acyl carrier protein + CO2 | cytosol | 2.3.1.179 | WP_002705696.1 or WP_002705881.1 | -
3-oxoacyl-[acyl-carrier-protein] reductase (n-C18:1) | 3-oxo-cis-vacc-11-enoyl-[acyl-carrier protein] + H+ + Nicotinamide adenine dinucleotide phosphate - reduced → (R)-3-hydroxy-cis-vacc-11-enoyl-[acyl-carrier protein] + Nicotinamide adenine dinucleotide phosphate | cytosol | 1.1.1.100 | WP_002705867.1 | -
3-hydroxyacyl-[acyl-carrier-protein] dehydratase (n-C18:1) | (R)-3-hydroxy-cis-vacc-11-enoyl-[acyl-carrier protein] → H2O + Trans-3-cis-11-vacceoyl-[acyl-carrier protein] | cytosol | 4.2.1.61 | WP_002705882.1 | -
Enoyl-[acyl-carrier-protein] reductase (NADPH) (n-C18:1) | H+ + Nicotinamide adenine dinucleotide phosphate - reduced + Trans-3-cis-11-vacceoyl-[acyl-carrier protein] → Nicotinamide adenine dinucleotide phosphate + Cis-octadec-11-enoyl-[acyl-carrier protein] (n-C18:1) | cytosol | 1.3.1.10 | - | -
Acyl-[acyl-carrier-protein] synthetase (n-C14:0) | Acyl carrier protein + ATP + Tetradecanoate (n-C14:0) → AMP + Myristoyl-ACP (n-C14:0ACP) + Diphosphate | cytosol | 6.2.1.20 | - | -
3-oxoacyl-[acyl-carrier-protein] synthase (n-C16:0) | H+ + Malonyl-[acyl-carrier protein] + Myristoyl-ACP (n-C14:0ACP) → 3-Oxohexadecanoyl-[acyl-carrier protein] + Acyl carrier protein + CO2 | cytosol | 2.3.1.86 | WP_002705696.1 or WP_002705881.1 | -
3-oxoacyl-[acyl-carrier-protein] reductase (n-C16:0) | 3-Oxohexadecanoyl-[acyl-carrier protein] + H+ + Nicotinamide adenine dinucleotide phosphate - reduced ⇌ R-3-hydroxypalmitoyl-[acyl-carrier protein] + Nicotinamide adenine dinucleotide phosphate | cytosol | 2.3.1.86 | WP_002705867.1 | -
3-hydroxyacyl-[acyl-carrier-protein] dehydratase (n-C16:0) | R-3-hydroxypalmitoyl-[acyl-carrier protein] → H2O + Trans-Hexadec-2-enoyl-[acyl-carrier protein] | cytosol | 4.2.1.59 | WP_002705882.1 | -
Enoyl-[acyl-carrier-protein] reductase (NADH) (n-C16:0) | H+ + Nicotinamide adenine dinucleotide - reduced + Trans-Hexadec-2-enoyl-[acyl-carrier protein] → Nicotinamide adenine dinucleotide + Palmitoyl-ACP (n-C16:0ACP) | cytosol | 1.3.1.9 | - | -
3-oxoacyl-[acyl-carrier-protein] synthase (n-C18:0) | H+ + Malonyl-[acyl-carrier protein] + Palmitoyl-ACP (n-C16:0ACP) → 3-Oxooctadecanoyl-[acyl-carrier protein] + Acyl carrier protein + CO2 | cytosol | 2.3.1.41 | WP_002705696.1 or WP_002705881.1 | -
3-oxoacyl-[acyl-carrier-protein] reductase (n-C18:0) | 3-Oxooctadecanoyl-[acyl-carrier protein] + H+ + Nicotinamide adenine dinucleotide phosphate - reduced ⇌ (R)-3-Hydroxyoctadecanoyl-[acyl-carrier protein] + Nicotinamide adenine dinucleotide phosphate | cytosol | 1.1.1.100 | WP_002705867.1 | -
3-hydroxyacyl-[acyl-carrier-protein] dehydratase (n-C18:0) | (R)-3-Hydroxyoctadecanoyl-[acyl-carrier protein] → H2O + Trans-octadec-2-enoyl-[acyl-carrier protein] | cytosol | 4.2.1.61 | WP_002705882.1 | -
Enoyl-[acyl-carrier-protein] reductase (NADPH) (n-C18:0) | H+ + Nicotinamide adenine dinucleotide phosphate - reduced + Trans-octadec-2-enoyl-[acyl-carrier protein] → Nicotinamide adenine dinucleotide phosphate + Octadecanoyl-ACP (n-C18:0ACP) | cytosol | 1.3.1.10 | - | -
Acyl-[acyl-carrier-protein] synthetase  (n-C16:0) | Acyl carrier protein + ATP + Hexadecanoate (n-C16:0) → AMP + Palmitoyl-ACP (n-C16:0ACP) + Diphosphate | cytosol | 6.2.1.20 | - | -
Acyl-[acyl-carrier-protein] synthetase  (n-C16:1) | Acyl carrier protein + ATP + Hexadecenoate (n-C16:1) → AMP + Cis-hexadec-9-enoyl-[acyl-carrier protein] (n-C16:1) + Diphosphate | cytosol | - | - | -
Acyl-[acyl-carrier-protein] synthetase  (n-C18:1) | Acyl carrier protein + ATP + Octadecenoate (n-C18:1) → AMP + Cis-octadec-11-enoyl-[acyl-carrier protein] (n-C18:1) + Diphosphate | cytosol | - | - | -
Acyl-[acyl-carrier-protein] synthetase  (n-C18:0) | Acyl carrier protein + ATP + Octadecanoate (n-C18:0) → AMP + Octadecanoyl-ACP (n-C18:0ACP) + Diphosphate | cytosol | 6.2.1.20 | - | -
Acyl-[acyl-carrier-protein] synthetase  (n-C12:0) | Acyl carrier protein + ATP + Dodecanoate (n-C12:0) → AMP + Dodecanoyl-ACP (n-C12:0ACP) + Diphosphate | cytosol | 6.2.1. | - | -
3-oxoacyl-[acyl-carrier-protein] synthase (n-C14:0) | Dodecanoyl-ACP (n-C12:0ACP) + H+ + Malonyl-[acyl-carrier protein] → 3-Oxotetradecanoyl-[acyl-carrier protein] + Acyl carrier protein + CO2 | cytosol | 2.3.1.86 | WP_002705696.1 or WP_002705881.1 | -
3-oxoacyl-[acyl-carrier-protein] reductase (n-C14:0) | 3-Oxotetradecanoyl-[acyl-carrier protein] + H+ + Nicotinamide adenine dinucleotide phosphate - reduced ⇌ (R)-3-Hydroxytetradecanoyl-[acyl-carrier protein] + Nicotinamide adenine dinucleotide phosphate | cytosol | 2.3.1.86 | WP_002705867.1 | -
3-hydroxyacyl-[acyl-carrier-protein] dehydratase (n-C14:0) | (R)-3-Hydroxytetradecanoyl-[acyl-carrier protein] → H2O + Trans-Tetradec-2-enoyl-[acyl-carrier protein] | cytosol | 4.2.1.59 | WP_002705882.1 | -
Enoyl-[acyl-carrier-protein] reductase (NADH) (n-C14:0) | H+ + Nicotinamide adenine dinucleotide - reduced + Trans-Tetradec-2-enoyl-[acyl-carrier protein] → Myristoyl-ACP (n-C14:0ACP) + Nicotinamide adenine dinucleotide | cytosol | 2.3.1.- | - | -
3-oxoacyl-[acyl-carrier-protein] synthase (n-C12:0) | Decanoyl-ACP (n-C10:0ACP) + H+ + Malonyl-[acyl-carrier protein] → 3-Oxododecanoyl-[acyl-carrier protein] + Acyl carrier protein + CO2 | cytosol | 2.3.1.86 | WP_002705696.1 or WP_002705881.1 | -
3-oxoacyl-[acyl-carrier-protein] reductase (n-C12:0) | 3-Oxododecanoyl-[acyl-carrier protein] + H+ + Nicotinamide adenine dinucleotide phosphate - reduced ⇌ (R)-3-Hydroxydodecanoyl-[acyl-carrier protein] + Nicotinamide adenine dinucleotide phosphate | cytosol | 2.3.1.86 | WP_002705867.1 | -
3-hydroxyacyl-[acyl-carrier-protein] dehydratase (n-C12:0) | (R)-3-Hydroxydodecanoyl-[acyl-carrier protein] → H2O + Trans-Dodec-2-enoyl-[acyl-carrier protein] | cytosol | 4.2.1.59 | WP_002705882.1 | -
Enoyl-[acyl-carrier-protein] reductase (NADH) (n-C12:0) | H+ + Nicotinamide adenine dinucleotide - reduced + Trans-Dodec-2-enoyl-[acyl-carrier protein] → Dodecanoyl-ACP (n-C12:0ACP) + Nicotinamide adenine dinucleotide | cytosol | 2.3.1.- | - | -
D-alanine-D-alanine ligase (reversible) | 2 D-Alanine + ATP ⇌ ADP + D-Alanyl-D-alanine + H+ + Phosphate | cytosol | 6.3.2.4 | WP_002701755.1 | -
UDP-N-acetylmuramoyl-L-alanyl-D-glutamyl-meso-2,6-diaminopimeloyl-D-alanyl-D-alanine synthetase | D-Alanyl-D-alanine + ATP + UDP-N-acetylmuramoyl-L-alanyl-D-gamma-glutamyl-meso-2,6-diaminopimelate → ADP + H+ + Phosphate + UDP-N-acetylmuramoyl-L-alanyl-D-glutamyl-meso-2,6-diaminopimeloyl-D-alanyl-D-alanine | cytosol | 6.3.2.10 | WP_002706176.1 | -
Phospho-N-acetylmuramoyl-pentapeptide-transferase (meso-2,6-diaminopimelate) | Undecaprenyl phosphate + UDP-N-acetylmuramoyl-L-alanyl-D-glutamyl-meso-2,6-diaminopimeloyl-D-alanyl-D-alanine → Undecaprenyl-diphospho-N-acetylmuramoyl-L-alanyl-D-glutamyl-meso-2,6-diaminopimeloyl-D-alanyl-D-alanine + UMP | cytosol | 2.7.8.13 | WP_002705897.1 | -
UDP-N-acetylglucosamine-N-acetylmuramyl-(pentapeptide)pyrophosphoryl-undecaprenol N-acetylglucosamine transferase | UDP-N-acetyl-D-glucosamine + Undecaprenyl-diphospho-N-acetylmuramoyl-L-alanyl-D-glutamyl-meso-2,6-diaminopimeloyl-D-alanyl-D-alanine → H+ + Undecaprenyl-diphospho-N-acetylmuramoyl-(N-acetylglucosamine)-L-ala-D-glu-meso-2,6-diaminopimeloyl-D-ala-D-ala + UDP | cytosol | 2.4.1.227 | WP_002706421.1 | -
Fatty-acid-CoA thioesterase (tetradecanoate) | H2O + Tetradecanoyl-CoA (n-C14:0CoA) → Coenzyme A + H+ + Tetradecanoate (n-C14:0) | cytosol | 3.1.2.2 | - | -
Fatty-acid-CoA thioesterase (hexadecanoate) | H2O + Palmitoyl-CoA (n-C16:0CoA) → Coenzyme A + H+ + Hexadecanoate (n-C16:0) | cytosol | 3.1.2.22 | - | -
Fatty-acid-CoA thioesterase (hexadecenoate) | H2O + Hexadecenoyl-CoA (n-C16:1CoA) → Coenzyme A + H+ + Hexadecenoate (n-C16:1) | cytosol | - | - | -
Fatty-acid-CoA ligase (tetradecenoate transport via vectoral Co-A coupling) | ATP [cytosol] + Coenzyme A [cytosol] + H+ [periplasm] + Tetradecenoate (n-C14:1) [periplasm] → AMP [cytosol] + H+ [cytosol] + Diphosphate [cytosol] + Tetradecenoyl-CoA (n-C14:1CoA) [cytosol] | several | - | - | -
Fatty-acid-CoA thioesterase (tetradecenoate) | H2O + Tetradecenoyl-CoA (n-C14:1CoA) → Coenzyme A + H+ + Tetradecenoate (n-C14:1) | cytosol | - | - | -
Fatty-acid-CoA ligase (octadecenoate transport via vectoral Co-A coupling) | ATP [cytosol] + Coenzyme A [cytosol] + H+ [periplasm] + Octadecenoate (n-C18:1) [periplasm] → AMP [cytosol] + H+ [cytosol] + Octadecenoyl-CoA (n-C18:1CoA) [cytosol] + Diphosphate [cytosol] | several | - | - | -
Glucosamine-1-phosphate N-acetyltransferase | Acetyl-CoA + D-Glucosamine 1-phosphate → N-Acetyl-D-glucosamine 1-phosphate + Coenzyme A + H+ | cytosol | 2.3.1.157 | WP_002705532.1 | -
UDP-N-acetylglucosamine diphosphorylase | N-Acetyl-D-glucosamine 1-phosphate + H+ + UTP → Diphosphate + UDP-N-acetyl-D-glucosamine | cytosol | 2.7.7.23 | WP_002705532.1 | -
UDP-N-acetylglucosamine 1-carboxyvinyltransferase | Phosphoenolpyruvate + UDP-N-acetyl-D-glucosamine → Phosphate + UDP-N-acetyl-3-O-(1-carboxyvinyl)-D-glucosamine | cytosol | 2.5.1.7 | WP_002705965.1 | -
UDP-N-acetylenolpyruvoylglucosamine reductase | H+ + Nicotinamide adenine dinucleotide phosphate - reduced + UDP-N-acetyl-3-O-(1-carboxyvinyl)-D-glucosamine → Nicotinamide adenine dinucleotide phosphate + UDP-N-acetylmuramate | cytosol | 1.3.1.98 | WP_081478501.1 | -
UDP-N-acetylmuramoyl-L-alanine synthetase | L-Alanine + ATP + UDP-N-acetylmuramate → ADP + H+ + Phosphate + UDP-N-acetylmuramoyl-L-alanine | cytosol | 6.3.2.8 | WP_002706434.1 | -
UDP-N-acetylmuramoyl-L-alanyl-D-glutamate synthetase | ATP + D-Glutamate + UDP-N-acetylmuramoyl-L-alanine → ADP + H+ + Phosphate + UDP-N-acetylmuramoyl-L-alanyl-D-glutamate | cytosol | 6.3.2.9 | WP_002702436.1 | -
UDP-N-acetylmuramoyl-L-alanyl-D-glutamyl-meso-2,6-diaminopimelate synthetase | Meso-2,6-Diaminoheptanedioate + ATP + UDP-N-acetylmuramoyl-L-alanyl-D-glutamate → ADP + H+ + Phosphate + UDP-N-acetylmuramoyl-L-alanyl-D-gamma-glutamyl-meso-2,6-diaminopimelate | cytosol | 6.3.2.13 | WP_002702422.1 | -
Alpha-D-glucose cytidylyltransferase | CTP + D-Glucose 1-phosphate + H+ ⇌ Diphosphate + CDP-glucose | cytosol | 2.7.7.33 | - | -
CDP glucose 4 6 dehydratase | CDP-glucose → H2O + CDP-4-dehydro-6-deoxy-D-glucose | cytosol | 4.2.1.45 | - | -
CDP 4 dehydro 6 deoxyglucose reductase | H+ + Nicotinamide adenine dinucleotide - reduced + CDP-4-dehydro-6-deoxy-D-glucose → H2O + Nicotinamide adenine dinucleotide + CDP-4-dehydro-3-6-dideoxy-D-glucose | cytosol | - | - | -
CDP abequose synthase | H+ + Nicotinamide adenine dinucleotide - reduced + CDP-4-dehydro-3-6-dideoxy-D-glucose → Nicotinamide adenine dinucleotide + CDP-abequose | cytosol | - | - | -
Glucose-1-phosphate thymidylyltransferase | DTTP + D-Glucose 1-phosphate + H+ → DTDPglucose + Diphosphate | cytosol | 2.7.7.24 | WP_002702461.1 or WP_002706548.1 | -
DTDPglucose 4,6-dehydratase | DTDPglucose → DTDP-4-dehydro-6-deoxy-D-glucose + H2O | cytosol | 4.2.1.46 | WP_002702465.1 or WP_002705555.1 or WP_002706547.1 | -
DTDP-4-dehydrorhamnose 3,5-epimerase | DTDP-4-dehydro-6-deoxy-D-glucose → DTDP-4-dehydro-6-deoxy-L-mannose | cytosol | 5.1.3.13 | WP_002702462.1 | -
DTDP-4-dehydrorhamnose reductase | DTDP-4-dehydro-6-deoxy-L-mannose + H+ + Nicotinamide adenine dinucleotide phosphate - reduced → DTDP-L-rhamnose + Nicotinamide adenine dinucleotide phosphate | cytosol | 1.1.1.133 | WP_002702466.1 | -
Glutamine-fructose-6-phosphate transaminase | D-Fructose 6-phosphate + L-Glutamine → D-Glucosamine 6-phosphate + L-Glutamate | cytosol | 2.6.1.16 | WP_002704337.1 | -
Phosphoglucosamine mutase | D-Glucosamine 1-phosphate ⇌ D-Glucosamine 6-phosphate | cytosol | 5.4.2.10 | WP_002703683.1 | -
Glutamate racemase | D-Glutamate ⇌ L-Glutamate | cytosol | 5.1.1.3 | WP_004266615.1 | -
Mannose-1-phosphate guanylyltransferase (GDP) | GDP + H+ + D-Mannose 1-phosphate → GDP-D-mannose + Phosphate | cytosol | 2.7.7.22 | WP_002706558.1 | -
O-antigen Acetyl-Transferase | Acetyl-CoA + Undecaprenyl diphosphate galactose-rhamnose-mannose-abequose → Coenzyme A + Undecaprenyl diphosphate galactose-rhamnose-mannose-abequose-acetyl | cytosol | - | - | -
Undecaprenyl-diphosphatase | H2O + Undecaprenyl diphosphate → H+ + Phosphate + Undecaprenyl phosphate | cytosol | - | WP_002702923.1 | -
UDPglucose 6-dehydrogenase | H2O + 2 Nicotinamide adenine dinucleotide + UDPglucose → 3 H+ + 2 Nicotinamide adenine dinucleotide - reduced + UDP-D-glucuronate | cytosol | 1.1.1.22 | WP_002705519.1 | -

Genes: WP_002705882.1, WP_002705867.1, WP_002705696.1, WP_002705881.1, WP_002701755.1, WP_002705532.1, WP_002702461.1, WP_002706548.1, WP_002704337.1, WP_004266615.1, WP_002706558.1, WP_002705897.1, WP_002703683.1, WP_002702462.1, WP_002702466.1, WP_002702465.1, WP_002705555.1, WP_002706547.1, WP_002702422.1, WP_002705965.1, WP_002706421.1, WP_002702436.1, WP_002706434.1, WP_081478501.1, WP_002702923.1, WP_002705519.1, WP_002706176.1